Pathway: Tryptophan metabolism - Colletotrichum fioriniae
KEGG pathway cfj00380
Organism: Colletotrichum fioriniae (Eukaryotes > Fungi > Ascomycetes > Sordariomycetes)
Projected from a reference pathway through KEGG orthologs, so not all of it need apply to this organism.
Class: Metabolism > Amino acid metabolism

[Tryptophan metabolism, tryptophan => kynurenine => 2-aminomuconate (module M00038, partly present)]
1. L-Tryptophan => L-Formylkynurenine. L-Tryptophan + Oxygen <=> L-Formylkynurenine (R00678, EC 1.13.11.52). Catalysed by indoleamine 2,3-dioxygenase: CFIO01_12906, CFIO01_13114, CFIO01_11397.
2. L-Formylkynurenine => L-Kynurenine. L-Formylkynurenine + H2O <=> Formate + L-Kynurenine (R01959, EC 3.5.1.9). Catalysed by kynurenine formamidase: CFIO01_06940.
3. L-Kynurenine => 3-Hydroxy-L-kynurenine. L-Kynurenine + Oxygen + NADPH + H+ <=> 3-Hydroxy-L-kynurenine + NADP+ + H2O (R01960, EC 1.14.13.9). Catalysed by kynurenine 3-monooxygenase: CFIO01_09207.
4. 3-Hydroxy-L-kynurenine => 3-Hydroxyanthranilate. 3-Hydroxy-L-kynurenine + H2O <=> 3-Hydroxyanthranilate + L-Alanine (R02668, EC 3.7.1.3). Catalysed by kynureninase: CFIO01_12905, CFIO01_12865.
5. 3-Hydroxyanthranilate => 2-Amino-3-carboxymuconate semialdehyde. 3-Hydroxyanthranilate + Oxygen <=> 2-Amino-3-carboxymuconate semialdehyde (R02665, EC 1.13.11.6). Catalysed by 3-hydroxyanthranilate 3,4-dioxygenase: CFIO01_11048.
6. 2-Amino-3-carboxymuconate semialdehyde => 2-Aminomuconate semialdehyde. Reaction R04323. No gene is listed for this step.
7. 2-Aminomuconate semialdehyde => 2-Aminomuconate. Reaction R03889. No gene is listed for this step.

[Further reactions]
- 5-Hydroxy-L-tryptophan => Serotonin. 5-Hydroxy-L-tryptophan <=> Serotonin + CO2 (R02701, EC 4.1.1.28). Catalysed by aromatic-L-amino-acid/L-tryptophan decarboxylase: CFIO01_10369.
- L-Tryptophan => Tryptamine. L-Tryptophan <=> Tryptamine + CO2 (R00685, EC 4.1.1.105, 4.1.1.28). Catalysed by aromatic-L-amino-acid/L-tryptophan decarboxylase: CFIO01_10369.
- 3-Hydroxyanthranilate => Cinnavalininate. 2 3-Hydroxyanthranilate + 4 Oxygen <=> Cinnavalininate + 2 Superoxide + 2 Hydrogen peroxide + 2 H+ (R02670, EC 1.11.1.21, 1.11.1.6). Catalysed by catalase: CFIO01_04346, CFIO01_05921, CFIO01_12093, CFIO01_13562; catalase-peroxidase: CFIO01_03772, CFIO01_00633.
- Indole-3-acetaldehyde => Indole-3-acetate. Indole-3-acetaldehyde + NAD+ + H2O <=> Indole-3-acetate + NADH + H+ (R02678, EC 1.2.1.3). Catalysed by aldehyde dehydrogenase (NAD+): CFIO01_04319, CFIO01_06659, CFIO01_01939, CFIO01_00877, CFIO01_07712, CFIO01_00375.
- (Indol-3-yl)acetamide => Indole-3-acetate. (Indol-3-yl)acetamide + H2O <=> Indole-3-acetate + Ammonia (R03096, EC 3.5.1.4). Catalysed by amidase: CFIO01_02609, CFIO01_07700, CFIO01_07703, CFIO01_08652, CFIO01_07620, CFIO01_05937, CFIO01_05254, CFIO01_12677, CFIO01_01351, CFIO01_06278, CFIO01_12938, CFIO01_10959, CFIO01_06394.
- 3-Indoleacetonitrile => Indole-3-acetate. 3-Indoleacetonitrile + 2 H2O <=> Indole-3-acetate + Ammonia (R03093, EC 3.5.5.1). Catalysed by nitrilase: CFIO01_06272, CFIO01_09230, CFIO01_05593, CFIO01_12423, CFIO01_00812, CFIO01_01033.
- L-Formylkynurenine => Formylanthranilate. L-Formylkynurenine + H2O <=> Formylanthranilate + L-Alanine (R03936, EC 3.7.1.3). Catalysed by kynureninase: CFIO01_12905, CFIO01_12865.
- Formylanthranilate => Anthranilate. Formylanthranilate + H2O <=> Formate + Anthranilate (R00988, EC 3.5.1.9). Catalysed by kynurenine formamidase: CFIO01_06940.
- L-Kynurenine => Anthranilate. L-Kynurenine + H2O <=> Anthranilate + L-Alanine (R00987, EC 3.7.1.3). Catalysed by kynureninase: CFIO01_12905, CFIO01_12865.
- L-Kynurenine => 4-(2-Aminophenyl)-2,4-dioxobutanoate. L-Kynurenine + 2-Oxoglutarate <=> 4-(2-Aminophenyl)-2,4-dioxobutanoate + L-Glutamate (R01956, EC 2.6.1.7). Catalysed by kynurenine aminotransferase: CFIO01_07923.
- 3-Hydroxy-L-kynurenine => 4-(2-Amino-3-hydroxyphenyl)-2,4-dioxobutanoate. 3-Hydroxy-L-kynurenine + 2-Oxoglutarate <=> 4-(2-Amino-3-hydroxyphenyl)-2,4-dioxobutanoate + L-Glutamate (R04171, EC 2.6.1.7). Catalysed by kynurenine aminotransferase: CFIO01_07923.
- 3-Hydroxykynurenamine => 4,8-Dihydroxyquinoline. 3-Hydroxykynurenamine + Oxygen <=> 4,8-Dihydroxyquinoline + Ammonia + Hydrogen peroxide (R04907, EC 1.4.3.4). Catalysed by monoamine oxidase: CFIO01_07704, CFIO01_04670.
- 2-Oxoadipate => Glutaryl-CoA. 2-Oxoadipate + CoA + NAD+ <=> Glutaryl-CoA + CO2 + NADH + H+ (R01933, EC 1.2.1.-). Catalysed by dihydrolipoyl dehydrogenase: CFIO01_08096; 2-oxoglutarate dehydrogenase E2 component (dihydrolipoamide succinyltransferase): CFIO01_04886, CFIO01_01385.
- Glutaryl-CoA => Crotonoyl-CoA. Glutaryl-CoA + Electron-transferring flavoprotein <=> Crotonoyl-CoA + Reduced electron-transferring flavoprotein + CO2 (R02488, EC 1.3.8.6). Catalysed by glutaryl-CoA dehydrogenase: CFIO01_08795.
- Crotonoyl-CoA => (S)-3-Hydroxybutanoyl-CoA. (S)-3-Hydroxybutanoyl-CoA <=> Crotonoyl-CoA + H2O (R03026, EC 4.2.1.17). Catalysed by enoyl-CoA hydratase: CFIO01_01823, CFIO01_10041.
- Acetoacetyl-CoA => Acetyl-CoA. 2 Acetyl-CoA <=> CoA + Acetoacetyl-CoA (R00238, EC 2.3.1.9). Catalysed by acetyl-CoA C-acetyltransferase: CFIO01_05375, CFIO01_10856.
- 5-Hydroxy-L-tryptophan => 5-Hydroxy-N-formylkynurenine. 5-Hydroxy-L-tryptophan + Oxygen <=> 5-Hydroxy-N-formylkynurenine (R02702, EC 1.13.11.52). Catalysed by indoleamine 2,3-dioxygenase: CFIO01_12906, CFIO01_13114, CFIO01_11397.
- 5-Hydroxy-N-formylkynurenine => 5-Hydroxykynurenine. 5-Hydroxy-N-formylkynurenine + H2O <=> 5-Hydroxykynurenine + Formate (R04911, EC 3.5.1.9). Catalysed by kynurenine formamidase: CFIO01_06940.
- 5-Hydroxykynurenine => 5-Hydroxykynurenamine. 5-Hydroxykynurenamine + CO2 <=> 5-Hydroxykynurenine (R04909, EC 4.1.1.28). Catalysed by aromatic-L-amino-acid/L-tryptophan decarboxylase: CFIO01_10369.
- 5-Hydroxykynurenamine => 4,6-Dihydroxyquinoline. 5-Hydroxykynurenamine + H2O + Oxygen <=> 4,6-Dihydroxyquinoline + Ammonia + Hydrogen peroxide + H2O (R04908, EC 1.4.3.4). Catalysed by monoamine oxidase: CFIO01_07704, CFIO01_04670.
- Serotonin => 5-Hydroxyindoleacetaldehyde. Serotonin + H2O + Oxygen <=> 5-Hydroxyindoleacetaldehyde + Ammonia + Hydrogen peroxide (R02908, EC 1.4.3.4). Catalysed by monoamine oxidase: CFIO01_07704, CFIO01_04670.
- 5-Hydroxyindoleacetaldehyde => 5-Hydroxyindoleacetate. 5-Hydroxyindoleacetaldehyde + NAD+ + H2O <=> 5-Hydroxyindoleacetate + H+ + NADH (R04903, EC 1.2.1.3). Catalysed by aldehyde dehydrogenase (NAD+): CFIO01_04319, CFIO01_06659, CFIO01_01939, CFIO01_00877, CFIO01_07712, CFIO01_00375.
- Serotonin => Formyl-5-hydroxykynurenamine. Serotonin + Oxygen <=> Formyl-5-hydroxykynurenamine (R02909, EC 1.13.11.52). Catalysed by indoleamine 2,3-dioxygenase: CFIO01_12906, CFIO01_13114, CFIO01_11397.
- Melatonin => Formyl-N-acetyl-5-methoxykynurenamine. Melatonin + Oxygen <=> Formyl-N-acetyl-5-methoxykynurenamine (R03628, EC 1.13.11.52). Catalysed by indoleamine 2,3-dioxygenase: CFIO01_12906, CFIO01_13114, CFIO01_11397.
- Melatonin => 6-Hydroxymelatonin. Melatonin + [Reduced NADPH---hemoprotein reductase] + Oxygen <=> 6-Hydroxymelatonin + [Oxidized NADPH---hemoprotein reductase] + H2O (R03629, EC 1.14.14.1). Catalysed by cytochrome P450 / NADPH-cytochrome P450 reductase: CFIO01_03922, CFIO01_07140, CFIO01_00171, CFIO01_06479.
- Tryptamine => Indole-3-acetaldehyde. Tryptamine + H2O + Oxygen <=> Indole-3-acetaldehyde + Ammonia + Hydrogen peroxide (R02173, EC 1.4.3.4). Catalysed by monoamine oxidase: CFIO01_07704, CFIO01_04670.

[Other genes on the map]
- CFIO01_12021: aromatic amino acid aminotransferase [K00838; EC 2.6.1.57, 2.6.1.39, 2.6.1.27, 2.6.1.5]
- CFIO01_05667: hypothetical protein [K00838; EC 2.6.1.57, 2.6.1.39, 2.6.1.27, 2.6.1.5]
- CFIO01_06036: aromatic amino acid aminotransferase [K00838; EC 2.6.1.57, 2.6.1.39, 2.6.1.27, 2.6.1.5]
